RNA biosynthesis > RNA polymerase III-dependent transcription > TFIIIb transcription factor complex > component BDP1
Petunia axillaris, MapMan bin assignment (PLAZA 5.0)

Identifier: 15.4.3.2
Parent bin: RNA biosynthesis > RNA polymerase III-dependent transcription > TFIIIb transcription factor complex

Genes assigned to this bin (1):
- Peaxi162Scf00048g01417
